D-ribose degradation in Penicillium expansum

Class: Carbohydrate metabolism. Proteins placed by automatic annotation (unreviewed entries).

Sub-pathway: D-ribose 5-phosphate from beta-D-ribopyranose
Step 2 of 2: ribokinase (EC 2.7.1.15). Genes: PEX2_054900 (A0A0A2IJH8), PEX2_066710 (A0A0A2ITA4)
  D-ribose + ATP = D-ribose 5-phosphate + ADP + H(+) [RHEA:13697]
